Valine, leucine and isoleucine degradation in Mycobacterium riyadhense DSM 45176
Subsystem of EMBL GEMs Mycobacterium riyadhense DSM 45176, a genome-scale metabolic model of Mycobacterium riyadhense DSM 45176. It holds 4 reactions and 4 genes.
The model file names no subsystems; reactions are grouped by the subsystem or pathway that their identifiers have in BiGG, VMH, KEGG or MetaCyc, so a group may be only a fragment of its pathway.

1. 2 Methylprop 2 enoyl CoA  2 Methylbut 2 enoyl CoA (ECOAH9ir), EC 4.2.1.17
   H2O + Trans-2-Methylbut-2-enoyl-CoA ⇌ (S)-3-Hydroxy-2-methylbutyryl-CoA  (cytosol)
   Genes: AADZ78_RS04580 [WP_085249171_1] or AADZ78_RS24165 [WP_085249576_1]

2. 3 hydroxyacyl CoA dehydrogenase  2 Methylacetoacetyl CoA (HACD9), EC 1.1.1.35
   NAD+ + (S)-3-Hydroxy-2-methylbutyryl-CoA ⇌ H+ + NADH + 2-Methyl-3-acetoacetyl-CoA  (cytosol)

3. 2-Methylacetyl-CoA thiolase (MACCOAT), EC 2.3.1.9
   CoA + 2-Methyl-3-acetoacetyl-CoA → Acetyl-CoA + Propanoyl-CoA  (cytosol)
   Genes: AADZ78_RS19200 [WP_085251714_1] or AADZ78_RS21270 [WP_085253412_1]

4. 2-oxoisovalerate dehydrogenase (acylating; 3-methyl-2-oxopentanoate) (OIVD3), EC 1.2.1.25
   (S)-3-Methyl-2-oxopentanoate + CoA + NAD+ → CO2 + NADH + 2-Methylbutanoyl-CoA  (cytosol)

Genes: AADZ78_RS04580, AADZ78_RS24165, AADZ78_RS19200, AADZ78_RS21270